MapMan bin: Amino acid metabolism > degradation > branched-chain amino acid > 3-hydroxyisobutyryl-CoA hydrolase (CHY)
Species: Lactuca sativa
Database: MapMan bin assignment (PLAZA 5.0)
Identifier: 4.2.7.4
Parent bin: Amino acid metabolism > degradation > branched-chain amino acid

Genes assigned to this bin (4):
- Lsat_1_v5_gn_3_129500
- Lsat_1_v5_gn_5_51821
- Lsat_1_v5_gn_5_84981
- Lsat_1_v5_gn_7_10920
